Protein biosynthesis > ribosome biogenesis > large ribosomal subunit (LSU) > LSU proteome > component RPL29
Amborella trichopoda, MapMan bin assignment (PLAZA 5.0)

Identifier: 17.1.2.1.30
Parent bin: Protein biosynthesis > ribosome biogenesis > large ribosomal subunit (LSU) > LSU proteome

Genes assigned to this bin (2):
- ATR0234G001
- ATR0693G015
